Hydrogen sulfide biosynthesis in Pseudodesulfovibrio aespoeensis Aspo-2

Class: Sulfur metabolism. Proteins placed by automatic annotation (unreviewed entries).

Sub-pathway: sulfite from sulfate
Step 2 of 3: adenylyl-sulfate kinase (EC 2.7.1.25). Genes: cysC (Daes_3147, E6VR55)
  adenosine 5'-phosphosulfate + ATP = 3'-phosphoadenylyl sulfate + ADP + H(+) [RHEA:24152]
